Isoleucine, leucine, valine biosynthesis in Mariniflexile TRM1-10

Genome GCF_003425985.1 (Bacteroidota); 10 of 11 orthologous groups present.

- IlvA, Threonine deaminase (COG1171; EC 4.3.1.19): CJ739_RS10315 (WP_117174999.1, 421 aa)
- IlvB, Acetolactate synthase large subunit (COG0028; EC 2.2.1.6): CJ739_RS01195 (WP_117172246.1, 579 aa), CJ739_RS10300 (WP_117174993.1, 577 aa)
- IlvH, Acetolactate synthase small subunit (COG0440; EC 2.2.1.6): CJ739_RS10305 (WP_117174995.1, 177 aa)
- IlvC, Ketol-acid reductoisomerase (COG0059; EC 1.1.1.86): CJ739_RS10310 (WP_117174997.1, 491 aa)
- IlvD, Dihydroxyacid dehydratase (COG0129; EC 4.2.1.9): CJ739_RS10295 (WP_117174991.1, 561 aa)
- LeuA, Isopropylmalate synthase (COG0119; EC 2.3.3.13): CJ739_RS10400 (WP_117175029.1, 391 aa), CJ739_RS14160 (WP_117176444.1, 287 aa), CJ739_RS16970 (WP_117177459.1, 507 aa)
- LeuC, 3-isopropylmalate dehydratase large subunit (COG0065; EC 4.2.1.33): CJ739_RS16980 (WP_117177464.1, 464 aa)
- LeuD, 3-isopropylmalate dehydratase small subunit (COG0066; EC 4.2.1.33): CJ739_RS16975 (WP_117177462.1, 198 aa)
- IlvE, Branched-chain amino acid aminotransferase (COG0115; EC 2.6.1.42): CJ739_RS13810 (WP_205419366.1, 355 aa), CJ739_RS19450 (WP_117178373.1, 280 aa)
- AspB, Alanine aminotransferase (COG0436; EC 2.6.1.2): CJ739_RS02690 (WP_117172512.1, 394 aa), CJ739_RS03735 (WP_117172704.1, 396 aa), CJ739_RS05705 (WP_117173285.1, 382 aa), CJ739_RS10540 (WP_117175083.1, 384 aa)
Not found in this genome: TyrB (COG1448)
